Mureine biosynthesis in Maioricimonas rarisocia Mal4

Genome GCF_007747795.1 (Planctomycetota); 9 of 11 orthologous groups present.

- MurA, UDP-N-acetylglucosamine enolpyruvyl transferase (COG0766; EC 2.5.1.7): Mal4_RS27755 (WP_145372676.1, 444 aa)
  phosphoenolpyruvate + UDP-N-acetyl-alpha-D-glucosamine = UDP-N-acetyl-3-O-(1-carboxyvinyl)-alpha-D-glucosamine + phosphate
- MurB, UDP-N-acetylmuramate dehydrogenase (COG0812; 1.3.1.98): Mal4_RS19780 (WP_145370886.1, 293 aa)
  UDP-N-acetyl-alpha-D-muramate + NADP(+) = UDP-N-acetyl-3-O-(1-carboxyvinyl)-alpha-D-glucosamine + NADPH + H(+)
- MurC, UDP-N-acetylmuramate-alanine ligase (COG0773; EC 6.3.2.8): Mal4_RS19775 (WP_197443632.1, 464 aa)
  UDP-N-acetyl-alpha-D-muramate + L-alanine + ATP = UDP-N-acetyl-alpha-D-muramoyl-L-alanine + ADP + phosphate + H(+)
- MurD, UDP-N-acetylmuramoylalanine-D-glutamate ligase (COG0771; EC 6.3.2.9): Mal4_RS15345 (WP_145370084.1, 471 aa)
  UDP-N-acetyl-alpha-D-muramoyl-L-alanine + D-glutamate + ATP = UDP-N-acetyl-alpha-D-muramoyl-L-alanyl-D-glutamate + ADP + phosphate + H(+)
- MurE, UDP-N-acetylmuramyl tripeptide synthase (COG0769; EC 6.3.2.13): Mal4_RS03670 (WP_197444062.1, 501 aa)
  UDP-N-acetyl-alpha-D-muramoyl-L-alanyl-D-glutamate + meso-2,6-diaminopimelate + ATP = UDP-N-acetyl-alpha-D-muramoyl-L-alanyl-gamma-D-glutamyl-meso-2,6-diaminopimelate + ADP + phosphate + H(+)
- MurF, UDP-N-acetylmuramyl pentapeptide synthase (COG0770; EC 6.3.2.10): Mal4_RS03665 (WP_197444061.1, 469 aa)
  UDP-N-acetyl-alpha-D-muramoyl-L-alanyl-gamma-D-glutamyl-L-lysine + D-alanyl-D-alanine + ATP = UDP-N-acetyl-alpha-D-muramoyl-L-alanyl-gamma-D-glutamyl-L-lysyl-D-alanyl-D-alanine + ADP + phosphate + H(+)
- Rfe, UDP-N-acetylmuramyl pentapeptide phosphotransferase/UDP-N-acetylglucosamine-1-phosphate transferase (COG0472; EC 2.7.8.13): Mal4_RS03660 (WP_145367123.1, 367 aa), Mal4_RS18350 (WP_145370621.1, 374 aa), Mal4_RS21510 (WP_145371202.1, 535 aa)
  UDP-N-acetyl-alpha-D-muramoyl-L-alanyl-gamma-D-glutamyl-L-lysyl-D-alanyl-D-alanine + di-trans,octa-cis-undecaprenyl phosphate = Mur2Ac(oyl-L-Ala-gamma-D-Glu-L-Lys-D-Ala-D-Ala)-di-trans,octa-cis-undecaprenyl diphosphate + UMP
- MurG, UDP-N-acetylglucosamine:LPS N-acetylglucosamine transferase (COG0707; EC 2.4.1.227): Mal4_RS03645 (WP_145367120.1, 380 aa)
  Mur2Ac(oyl-L-Ala-gamma-D-Glu-L-Lys-D-Ala-D-Ala)-di-trans,octa-cis-undecaprenyl diphosphate + UDP-N-acetyl-alpha-D-glucosamine = beta-D-GlcNAc-(1->4)-Mur2Ac(oyl-L-Ala-gamma-D-Glu-L-Lys-D-Ala-D-Ala)-di-trans,octa-cis-undecaprenyl diphosphate + UDP + H(+)
- DdlA, D-alanine-D-alanine ligase (COG1181; EC 6.3.2.4): Mal4_RS12180 (WP_145369503.1, 335 aa)
  2 D-alanine + ATP = D-alanyl-D-alanine + ADP + phosphate + H(+)
Not found in this genome: MurI (COG0796), Alr (COG0787)
